GDP-alpha-D-mannose biosynthesis in Pseudomonas taiwanensis

Class: Nucleotide-sugar biosynthesis. Proteins placed by automatic annotation (unreviewed entries).

Sub-pathway: GDP-alpha-D-mannose from alpha-D-mannose 1-phosphate (GTP route)
Step 1 of 1: mannose-1-phosphate guanylyltransferase (EC 2.7.7.13); mannose-6-phosphate isomerase (EC 5.3.1.8). Genes: ICN73_13135 (A0A7L9GMU8), ICN73_10895 (A0A7L9GN09)
  alpha-D-mannose 1-phosphate + GTP + H(+) = GDP-alpha-D-mannose + diphosphate [RHEA:15229]
  D-mannose 6-phosphate = D-fructose 6-phosphate [RHEA:12356]
